MapMan bin: Lipid metabolism > lipid degradation > fatty acid degradation > glyoxylate cycle > acetate-malate shunt > peroxisomal acetyl-CoA synthetase (ACN/BZU)
Species: Glycine max
Database: MapMan bin assignment (PLAZA 5.0)
Identifier: 5.7.3.6.6.1
Parent bin: Lipid metabolism > lipid degradation > fatty acid degradation > glyoxylate cycle > acetate-malate shunt

Genes assigned to this bin (3):
- LOC100808187 (acetate/butyrate--CoA ligase AAE7, peroxisomal)
- LOC100811706 (acetate/butyrate--CoA ligase AAE7, peroxisomal)
- LOC100777882 (acetate/butyrate--CoA ligase AAE7, peroxisomal)
